N(7)-methylguanine-tRNA biosynthesis in Staphylococcus lloydii

Class: tRNA modification. Proteins placed by automatic annotation (unreviewed entries).

Member: tRNA (guanine(46)-N(7))-methyltransferase (EC 2.1.1.33). Genes: trmB (ISP08_05535, A0A7T1FAS3)
  guanosine(46) in tRNA + S-adenosyl-L-methionine = N(7)-methylguanosine(46) in tRNA + S-adenosyl-L-homocysteine [RHEA:42708]
